PlantSEED subsystem: Core tetrapyrrole biosynthesis

Organism: Erythranthe guttata. PlantSEED functional roles with their genes and reactions; genes were assigned by protein similarity to curated Arabidopsis enzymes.

Porphobilinogen synthase (EC 4.2.1.24)
  genes: Migut.C01121.1
  2 5-Aminolevulinate => 2 H2O + H+ + Porphobilinogen
Porphobilinogen deaminase (EC 2.5.1.61)
  genes: Migut.H01689.1, Migut.M01552.1
  H2O + 4 Porphobilinogen => 4 NH3 + Hydroxymethylbilane
Uroporphyrinogen-III synthase (EC 4.2.1.75)
  genes: Migut.N02692.1, Migut.O00512.1, Migut.C00604.1
  Hydroxymethylbilane <=> H2O + UroporphyrinogenIII
Glutamate-1-semialdehyde aminotransferase (EC 5.4.3.8)
  genes: Migut.E00706.1
  5-Aminolevulinate <=> L-Glutamate1-semialdehyde
Glutamyl-tRNA reductase (EC 1.2.1.70)
  genes: Migut.B00512.1, Migut.O00439.1, Migut.N02831.1
  NADP + L-Glutamate1-semialdehyde + GLT-tRNAs <=> NADPH + 2 H+ + Charged-GLT-tRNAs
Glutamyl-tRNA synthetase (EC 6.1.1.17)
  genes: Migut.B00906.1, Migut.M00397.1
  ATP + L-Glutamate + GLT-tRNAs <=> PPi + AMP + H+ + Charged-GLT-tRNAs

Class: Cofactors

MetaCyc pathways covered: tetrapyrrole biosynthesis I (from glutamate)